# RNA processing > RNA modification > tRNA methylation > TRM7-TRM732/TRM734 tRNA cytidine/guanosine-methyltransferase complex > component TRM734

Organism: Oryza sativa Kitaake
Source: MapMan bin assignment (PLAZA 5.0)

Genes assigned to this bin (1):
- OsKitaake03g011200

Identifier: 16.5.7.2.3
Parent bin: RNA processing > RNA modification > tRNA methylation > TRM7-TRM732/TRM734 tRNA cytidine/guanosine-methyltransferase complex
